CDP-diacylglycerol biosynthesis in Vreelandella andesensis

Class: Phospholipid metabolism. Proteins placed by automatic annotation (unreviewed entries).

Sub-pathway: CDP-diacylglycerol from sn-glycerol 3-phosphate
Step 3 of 3: phosphatidate cytidylyltransferase (EC 2.7.7.41). Genes: ELY33_07600 (A0A3S0Y6P1)
  a 1,2-diacyl-sn-glycero-3-phosphate + CTP + H(+) = a CDP-1,2-diacyl-sn-glycerol + diphosphate [RHEA:16229]
